L-phenylalanine degradation in Sapayoa aenigma

Class: Amino-acid degradation. Proteins placed by automatic annotation (unreviewed entries).

Sub-pathway: acetoacetate and fumarate from L-phenylalanine
Step 1 of 6: phenylalanine 4-monooxygenase (EC 1.14.16.1). Genes: Pah (SAPAEN_R12506, A0A7K7SWC9)
  (6R)-L-erythro-5,6,7,8-tetrahydrobiopterin + L-phenylalanine + O2 = (4aS,6R)-4a-hydroxy-L-erythro-5,6,7,8-tetrahydrobiopterin + L-tyrosine [RHEA:20273]
Step 2 of 6: tyrosine transaminase (EC 2.6.1.5); aromatic-amino-acid transaminase (EC 2.6.1.57). Genes: Tat (SAPAEN_R04825, A0A7K7SVX4)
  L-tyrosine + 2-oxoglutarate = 3-(4-hydroxyphenyl)pyruvate + L-glutamate [RHEA:15093]
Step 4 of 6: homogentisate 1,2-dioxygenase (EC 1.13.11.5). Genes: Hgd (SAPAEN_R05196, A0A7K7ST44)
  homogentisate + O2 = 4-maleylacetoacetate + H(+) [RHEA:15449]
Step 5 of 6: maleylacetoacetate isomerase (EC 5.2.1.2); glutathione transferase (EC 2.5.1.18). Genes: Gstz1 (SAPAEN_R12181, A0A7K7SRL1)
  4-maleylacetoacetate = 4-fumarylacetoacetate [RHEA:14817]
  RX + glutathione = an S-substituted glutathione + a halide anion + H(+) [RHEA:16437]
Step 6 of 6: fumarylacetoacetase (EC 3.7.1.2). Genes: Fah (SAPAEN_R07898, A0A7K7SPH9)
  4-fumarylacetoacetate + H2O = acetoacetate + fumarate + H(+) [RHEA:10244]
